Glycerophospholipid metabolism in Cecembia calidifontis

Class: Membrane lipid metabolism. Proteins placed by automatic annotation (unreviewed entries).

Member: glycerol-3-phosphate dehydrogenase [NAD(P)(+)] (EC 1.1.1.94); glycerol-3-phosphate dehydrogenase (NAD(+)) (EC 1.1.1.8). Genes: gpsA (BC751_0199, A0A4Q7P7M8)
  sn-glycerol 3-phosphate + NAD(+) = dihydroxyacetone phosphate + NADH + H(+) [RHEA:11092]
  sn-glycerol 3-phosphate + NADP(+) = dihydroxyacetone phosphate + NADPH + H(+) [RHEA:11096]
